# Gastric acid secretion - Suncus etruscus (white-toothed pygmy shrew)
KEGG pathway setr04971
Organism: Suncus etruscus (white-toothed pygmy shrew) (Eukaryotes > Animals > Mammals > Eulipotyphla)
Derived from the reference map by orthology, which does not show that the pathway is active here.
Class: Organismal Systems > Digestive system

[Interactions and regulation (reference wiring, genes placed by orthology)]
- Acetylcholine activates CHRM3.
- CHRM3 activates 126003511 [GNAQ].
- 126003511 [GNAQ] activates PLCB1 group (PLCB1, PLCB3, PLCB4, PLCB2).
- PLCB1 group activates D-myo-Inositol 1,4,5-trisphosphate.
- D-myo-Inositol 1,4,5-trisphosphate activates ITPR1/ITPR2/ITPR3.
- Diacylglycerol activates PLCB1 group and PRKCA/PRKCB/PRKCG.
- PRKCA/PRKCB/PRKCG activates EZR by phosphorylation.
- EZR binds ACTG1/ACTB.
- GAST activates CCKBR.
- CCKBR activates 126003511 [GNAQ].
- Calcium cation activates CALM1 group (CALM1, CALML4, CALM2, CALM3, 126001307 [CALM], 126013297 [CALM], 126013298 [CALM], 126031280 [CALM]).
- CALM1 group activates CAMK2A group (CAMK2A, CAMK2D, CAMK2G, CAMK2B) and MYLK4 group (MYLK4, MYLK2, MYLK, MYLK3).
- SST activates SSTR2.
- SSTR2 activates GNAI3/GNAI2/GNAI1.
- GNAI3/GNAI2/GNAI1 inhibits ADCY1 group (ADCY1, ADCY2, ADCY3, ADCY4, ADCY5, ADCY6, ADCY7, ADCY8, ADCY9).
- ADCY1 group activates 3',5'-Cyclic AMP.
- 3',5'-Cyclic AMP activates PRKACB/PRKACA.
- 3',5'-Cyclic AMP indirectly activates KCNE2/KCNQ1 and KCNJ1 group (KCNJ1, KCNJ2, KCNJ10, KCNJ15, KCNJ16).
- PRKACB/PRKACA activates EZR by phosphorylation.
- Histamine activates HRH2.
- HRH2 activates GNAS/126013337 [GNAS].
- GNAS/126013337 [GNAS] activates ADCY1 group.

[Genes]
- MYLK4 (125995947): myosin light chain kinase family member 4 [K00907; EC 2.7.11.18]
- MYLK2 (126017569): myosin light chain kinase 2, skeletal/cardiac muscle [K00907; EC 2.7.11.18]
- MYLK (126026245): myosin light chain kinase, smooth muscle [K00907; EC 2.7.11.18]
- MYLK3 (126028397): myosin light chain kinase 3 [K00907; EC 2.7.11.18]
- ATP1A1 (125997466): sodium/potassium-transporting ATPase subunit alpha-1 [K01539; EC 7.2.2.13]
- 126013955: sodium/potassium-transporting ATPase subunit alpha-2 [K01539; EC 7.2.2.13]
- 126014313: sodium/potassium-transporting ATPase subunit alpha-2-like [K01539; EC 7.2.2.13]
- ATP1A3 (126028103): sodium/potassium-transporting ATPase subunit alpha-3 [K01539; EC 7.2.2.13]
- ATP1B2 (125998024): sodium/potassium-transporting ATPase subunit beta-2 [K01540]
- ATP1B4 (125999530): protein ATP1B4 isoform X1 [K01540]
- ATP1B1 (126013460): sodium/potassium-transporting ATPase subunit beta-1 [K01540]
- ATP1B3 (126025554): sodium/potassium-transporting ATPase subunit beta-3 [K01540]
- ATP4A (126028489): potassium-transporting ATPase alpha chain 1 [K01542; EC 7.2.2.19]
- ATP4B (126016026): potassium-transporting ATPase subunit beta [K01543; EC 7.2.2.19]
- 126001307: calmodulin-1-like [K02183]
- CALM1 (126003621): calmodulin-1 [K02183]
- 126013297: calmodulin-like protein 3 [K02183]
- 126013298: calmodulin-4-like [K02183]
- CALML4 (126015982): calmodulin-like protein 4 [K02183]
- CALM2 (126023953): calmodulin-2 [K02183]
- CALM3 (126028268): calmodulin-3 [K02183]
- 126031280: calmodulin-1-like [K02183]
- PRKCA (126017297): protein kinase C alpha type [K02677; EC 2.7.11.13]
- CHRM3 (126030742): muscarinic acetylcholine receptor M3 [K04131]
- HRH2 (126011954): histamine H2 receptor [K04150]
- CCKBR (126018162): gastrin/cholecystokinin type B receptor [K04195]
- SSTR2 (126003444): LOW QUALITY PROTEIN: somatostatin receptor type 2 [K04218]
- PRKACB (126005939): cAMP-dependent protein kinase catalytic subunit beta isoform X1 [K04345; EC 2.7.11.11]
- PRKACA (126030328): cAMP-dependent protein kinase catalytic subunit alpha [K04345; EC 2.7.11.11]
- CAMK2A (126006428): calcium/calmodulin-dependent protein kinase type II subunit alpha isoform X1 [K04515; EC 2.7.11.17]
- CAMK2D (126027880): calcium/calmodulin-dependent protein kinase type II subunit delta isoform X1 [K04515; EC 2.7.11.17]
- CAMK2G (126030871): calcium/calmodulin-dependent protein kinase type II subunit gamma isoform X1 [K04515; EC 2.7.11.17]
- CAMK2B (126031368): calcium/calmodulin-dependent protein kinase type II subunit beta isoform X1 [K04515; EC 2.7.11.17]
- GNAI3 (125997317): guanine nucleotide-binding protein G(i) subunit alpha-3 [K04630]
- GNAI2 (126014071): guanine nucleotide-binding protein G(i) subunit alpha-2 [K04630]
- GNAI1 (126022872): guanine nucleotide-binding protein G(i) subunit alpha-1 [K04630]
- GNAS (126013317): LOW QUALITY PROTEIN: guanine nucleotide-binding protein G(s) subunit alpha [K04632]
- 126013337: neuroendocrine secretory protein 55-like [K04632]
- 126003511: guanine nucleotide-binding protein G(q) subunit alpha [K04634]
- KCNE2 (126026119): potassium voltage-gated channel subfamily E member 2 [K04896]
- KCNK2 (126003349): potassium channel subfamily K member 2 [K04913]
- KCNK10 (126004255): potassium channel subfamily K member 10 [K04920]
- KCNQ1 (126019055): potassium voltage-gated channel subfamily KQT member 1 [K04926]
- ITPR1 (125998103): inositol 1,4,5-trisphosphate receptor type 1 isoform X1 [K04958]
- ITPR2 (126022840): LOW QUALITY PROTEIN: inositol 1,4,5-trisphosphate receptor type 2 [K04959]
- ITPR3 (125996360): inositol 1,4,5-trisphosphate receptor type 3 [K04960]
- KCNJ1 (126015705): ATP-sensitive inward rectifier potassium channel 1 [K04995]
- KCNJ2 (126008154): inward rectifier potassium channel 2 [K04996]
- KCNJ10 (126013960): ATP-sensitive inward rectifier potassium channel 10 [K05003]
- KCNJ15 (126025601): ATP-sensitive inward rectifier potassium channel 15 [K05008]
- KCNJ16 (126008170): inward rectifier potassium channel 16 [K05009]
- CFTR (126016360): cystic fibrosis transmembrane conductance regulator [K05031; EC 5.6.1.6]
- SST (126012005): somatostatin [K05237]
- ACTG1 (126013539): actin, cytoplasmic 2 [K05692]
- ACTB (126030444): actin, cytoplasmic 1 [K05692]
- SLC9A1 (126011038): sodium/hydrogen exchanger 1 [K05742]
- PLCB1 (126017277): 1-phosphatidylinositol 4,5-bisphosphate phosphodiesterase beta-1 isoform X1 [K05858; EC 3.1.4.11]
- PLCB3 (126017588): 1-phosphatidylinositol 4,5-bisphosphate phosphodiesterase beta-3 [K05858; EC 3.1.4.11]
- PLCB4 (126018105): 1-phosphatidylinositol 4,5-bisphosphate phosphodiesterase beta-4 isoform X1 [K05858; EC 3.1.4.11]
- PLCB2 (126024570): 1-phosphatidylinositol 4,5-bisphosphate phosphodiesterase beta-2 [K05858; EC 3.1.4.11]
- EZR (125996409): ezrin isoform X1 [K08007]
- ADCY1 (126029834): adenylate cyclase type 1 [K08041; EC 4.6.1.1]
- ADCY2 (126000769): adenylate cyclase type 2 [K08042; EC 4.6.1.1]
- ADCY3 (126024026): adenylate cyclase type 3 [K08043; EC 4.6.1.1]
- ADCY4 (126001049): adenylate cyclase type 4 [K08044; EC 4.6.1.1]
- ADCY5 (126026247): adenylate cyclase type 5 [K08045; EC 4.6.1.1]
- ADCY6 (126022668): adenylate cyclase type 6 [K08046; EC 4.6.1.1]
- ADCY7 (126027080): adenylate cyclase type 7 [K08047; EC 4.6.1.1]
- ADCY8 (125997104): adenylate cyclase type 8 isoform X1 [K08048; EC 4.6.1.1]
- ADCY9 (126001221): adenylate cyclase type 9 [K08049; EC 4.6.1.1]
- GAST (126020076): gastrin [K13768]
- SLC4A2 (126014299): anion exchange protein 2 isoform X1 [K13855]
- SLC9A4 (126024484): solute carrier family 9 (sodium/hydrogen exchanger), member 4 [K13961]
- SLC26A7 (126020624): solute carrier family 26 (anion exchange transporter), member 7 [K13962]
- CA2 (126020647): carbonic anhydrase 2 [K18245; EC 4.2.1.1]
- PRKCB (126030861): protein kinase C beta type isoform X1 [K19662; EC 2.7.11.13]
- PRKCG (126027978): protein kinase C gamma type [K19663; EC 2.7.11.13]
